Regulon: AALP_AA3G089900 targets
Species: Arabis alpina
Database: PlantRegMap
Method: promoter motif matches that lie in conserved elements or pass the FunTFBS conservation filter

Targets with a functional binding site (FunTFBS) (56):
AALP_AA2G080500 AALP_AA6G086600 AALP_AA6G339800 AALP_AA1G343500 AALP_AA1G203200 AALP_AAs65438U000100 AALP_AA3G029000 AALP_AA6G093400 AALP_AA6G191400 AALP_AA4G182700 AALP_AA1G171300 AALP_AA3G008900 AALP_AA8G270800 AALP_AA2G055700 AALP_AA8G444000 AALP_AA4G000600 AALP_AA1G290500 AALP_AA1G256900 AALP_AA4G271000 AALP_AA6G279500 AALP_AA1G157100 AALP_AAs59562U000300 AALP_AA5G133400 AALP_AA8G277100 AALP_AA8G409300
AALP_AA4G001700 AALP_AA6G171600 AALP_AA8G329700 AALP_AA4G072700 AALP_AA2G255300 AALP_AA8G133700 AALP_AA6G093500 AALP_AA7G235900 AALP_AA8G101600 AALP_AA7G166000 AALP_AA4G171300 AALP_AA4G252500 AALP_AA1G032300 AALP_AA3G141400 AALP_AA4G144000 AALP_AA6G326200 AALP_AAs73216U000100 AALP_AA6G181300 AALP_AA6G125700 AALP_AA8G165500 AALP_AA6G188700 AALP_AA2G019600 AALP_AA4G158500 AALP_AA8G325400 AALP_AA5G235800
AALP_AA5G090600 AALP_AA8G249100 AALP_AA2G262900 AALP_AA6G006700 AALP_AA6G006800 AALP_AA1G039800

Targets with a motif in a conserved element (404):
AALP_AA8G423800, AALP_AA6G145500, AALP_AA8G369900, AALP_AA4G269900, AALP_AA5G270500, AALP_AA7G154000, AALP_AA6G228200, AALP_AA4G120400, AALP_AA4G220600, AALP_AA5G275600, AALP_AA8G501500, AALP_AA8G291200, AALP_AA8G008600, AALP_AA6G145600, AALP_AA6G142000, AALP_AA1G304500, AALP_AA8G355800, AALP_AA3G040300, AALP_AA4G041700, AALP_AA8G211700, AALP_AA5G256900, AALP_AA8G471700, AALP_AA4G090300, AALP_AA5G239200, AALP_AA8G413600,
AALP_AA8G140600, AALP_AA7G194500, AALP_AAs61025U000300, AALP_AA4G118600, AALP_AAs51321U000400, AALP_AA3G275000, AALP_AA4G179200, AALP_AA7G036400, AALP_AA4G272900, AALP_AA8G123300, AALP_AA5G090800, AALP_AA7G262900, AALP_AA2G239200, AALP_AA5G108200, AALP_AA4G227000, AALP_AA8G081000, AALP_AA7G068000, AALP_AA5G054600, AALP_AA4G232000, AALP_AA3G192100, AALP_AA2G107300, AALP_AA6G159000, AALP_AA1G248800, AALP_AA7G276200, AALP_AA5G028900,
AALP_AA4G120500, AALP_AA8G346900, AALP_AA2G186700, AALP_AA6G156600, AALP_AA8G019800, AALP_AA6G333100, AALP_AA8G210900, AALP_AA2G241900, AALP_AA8G443600, AALP_AAs66884U000200, AALP_AA5G023400, AALP_AA7G066600, AALP_AAs42893U000700, AALP_AA1G174400, AALP_AA2G028300, AALP_AA6G268800, AALP_AA1G342700, AALP_AA8G229200, AALP_AA4G242300, AALP_AA3G347100, AALP_AA1G299700, AALP_AA6G054000, AALP_AA1G080400, AALP_AA7G226000, AALP_AA4G102800,
AALP_AA7G226800, AALP_AA2G106100, AALP_AA7G181100, AALP_AA2G009500, AALP_AA1G193700, AALP_AA8G197900, AALP_AA3G184500, AALP_AA1G066500, AALP_AA6G136600, AALP_AA3G329900, AALP_AA8G505800, AALP_AA3G294700, AALP_AA7G230700, AALP_AA8G305300, AALP_AA4G157200, AALP_AA6G162000, AALP_AA1G139100, AALP_AA8G065400, AALP_AA2G259900, AALP_AA3G112700, AALP_AA1G258100, AALP_AA6G124400, AALP_AA8G486300, AALP_AAs71535U000100, AALP_AA4G211500,
AALP_AA3G049900, AALP_AA2G125400, AALP_AA3G273900, AALP_AA8G052400, AALP_AA1G211300, AALP_AA4G193800, AALP_AA6G049000, AALP_AA8G263000, AALP_AA1G153900, AALP_AA7G145800, AALP_AA8G132700, AALP_AA8G080100, AALP_AA4G172200, AALP_AA6G256500, AALP_AA3G076900, AALP_AA4G220500, AALP_AA4G248500, AALP_AA8G019700, AALP_AA7G066700, AALP_AA7G241300, AALP_AA4G243200, AALP_AA1G267500, AALP_AA8G203300, AALP_AA5G286700, AALP_AA8G430100,
AALP_AA3G082800, AALP_AA5G210900, AALP_AA3G010900, AALP_AA8G423300, AALP_AA8G463700, AALP_AA1G016400, AALP_AA8G126900, AALP_AA5G242400, AALP_AA4G215100, AALP_AA8G452700, AALP_AAs47561U000100, AALP_AA3G117000, AALP_AA8G463600, AALP_AA6G331900, AALP_AA3G243700, AALP_AA1G120400, AALP_AA8G293900, AALP_AA7G115400, AALP_AA1G348000, AALP_AA3G315700, AALP_AA3G038800, AALP_AA1G232300, AALP_AA3G141900, AALP_AA3G023200, AALP_AA3G016900,
AALP_AAs54397U000100, AALP_AA7G133800, AALP_AA8G465200, AALP_AA8G161100, AALP_AA4G101800, AALP_AA1G270600, AALP_AA7G133200, AALP_AA8G470200, AALP_AA3G280000, AALP_AA4G163800, AALP_AA8G183600, AALP_AA5G033100, AALP_AA1G227300, AALP_AA5G176300, AALP_AA7G264300, AALP_AA7G147200, AALP_AA2G013700, AALP_AA2G161000, AALP_AA1G135400, AALP_AA7G186000, AALP_AA8G168800, AALP_AA8G088900, AALP_AA2G072500, AALP_AA3G121000, MLO,
AALP_AA1G120500, AALP_AA4G087000, AALP_AA2G174800, AALP_AA2G160600, AALP_AA4G190800, AALP_AA5G186500, AALP_AAs50142U000100, AALP_AA5G163700, AALP_AA3G092800, AALP_AA8G417200, AALP_AA4G250800, AALP_AA6G169000, AALP_AA3G352600, AALP_AA3G337200, AALP_AA7G200300, AALP_AA5G004900, AALP_AA1G188600, AALP_AA3G010300, AALP_AA2G250600, AALP_AA7G174500, AALP_AA6G134900, AALP_AA4G255600, AALP_AA8G376600, AALP_AA6G347200, AALP_AA2G082000,
AALP_AA3G087100, AALP_AA8G454300, AALP_AA8G495700, AALP_AA4G186200, AALP_AA7G001400, AALP_AA2G195400, AALP_AA1G204300, AALP_AA3G202100, AALP_AA7G253400, AALP_AA3G076800, AALP_AA3G066400, AALP_AA2G131900, AALP_AA2G032500, AALP_AA8G348700, AALP_AA7G164300, AALP_AA6G192300, AALP_AA8G162900, AALP_AA8G045600, AALP_AA3G360400, AALP_AA4G131400, AALP_AA7G095700, AALP_AA8G193700, AALP_AA4G166300, AALP_AA8G499000, AALP_AA1G226300,
AALP_AA3G257100, AALP_AA3G031100, AALP_AA3G067100, AALP_AA7G237700, AALP_AA8G406500, AALP_AA7G103300, AALP_AA6G235200, AALP_AA8G240600, AALP_AA4G055000, AALP_AA3G077700, AALP_AA8G498000, AALP_AA8G079500, AALP_AA3G075800, AALP_AA8G108100, AALP_AA1G156200, AALP_AA2G108300, AALP_AA3G351600, AALP_AA4G242200, AALP_AA3G012500, AALP_AA5G126400, AALP_AA5G291400, AALP_AA7G020300, AALP_AA5G159400, AALP_AA1G091900, AALP_AA2G235200,
AALP_AA8G054100, AALP_AA6G326700, AALP_AA5G000700, AALP_AA8G218300, AALP_AA1G021200, AALP_AA8G246200, AALP_AA2G102900, AALP_AA6G295600, AALP_AA2G210400, AALP_AA4G095200, AALP_AA8G314700, AALP_AA8G425800, AALP_AA7G048900, AALP_AA1G070300, AALP_AA5G003600, AALP_AA6G352600, AALP_AA2G154100, AALP_AA3G068400, AALP_AA4G139900, AALP_AA3G252300, AALP_AA8G495000, AALP_AA3G141000, AALP_AA4G250200, AALP_AA4G192700, AALP_AA3G223400,
AALP_AA4G210800, AALP_AA6G340000, AALP_AA8G360200, AALP_AA6G136700, AALP_AA6G109800, AALP_AA3G232500, AALP_AA7G231300, AALP_AA8G352800, AALP_AA5G233000, AALP_AA5G163500, AALP_AA8G073700, AALP_AA1G002800, AALP_AA1G117700, AALP_AA7G035300, AALP_AA2G071300, AALP_AA3G277800, AALP_AA8G267800, AALP_AA6G253600, AALP_AA8G053700, AALP_AA1G234500, AALP_AA1G085500, AALP_AA1G039200, AALP_AAs68934U000200, AALP_AA8G265500, AALP_AA3G338400,
AALP_AA1G258200, AALP_AA3G204900, AALP_AA2G216200, AALP_AAs62100U000100, AALP_AA4G204800, AALP_AAs43532U000100, AALP_AA3G032900, AALP_AA4G014800, AALP_AA8G180000, AALP_AA3G001600, AALP_AA1G212900, AALP_AA5G036000, AALP_AA1G339900, AALP_AA1G127500, AALP_AA1G339800, AALP_AA6G043700, PFP-BETA, AALP_AA6G250900, AALP_AA6G130300, AALP_AA6G330600, AALP_AA1G041900, AALP_AA2G179800, AALP_AA6G293300, AALP_AA4G168300, AALP_AA5G199000,
AALP_AA6G148600, AALP_AA8G450300, AALP_AA3G331500, AALP_AA2G062200, AALP_AA1G117600, AALP_AA8G371600, AALP_AA2G249200, AALP_AA7G186700, AALP_AA2G109800, AALP_AA1G013400, AALP_AA7G258600, AALP_AA1G306500, AALP_AA2G018500, AALP_AA1G226200, AALP_AA8G425300, AALP_AA1G348800, AALP_AA8G128400, AALP_AA8G314800, AALP_AA1G316900, AALP_AA7G278900, AALP_AA1G296000, AALP_AA5G120600, AALP_AA6G034300, AALP_AA6G003300, AALP_AA3G329300,
AALP_AA3G194100, AALP_AA1G207900, AALP_AA2G206900, AALP_AA7G032500, AALP_AA8G362500, AALP_AA7G011600, AALP_AA8G210800, AALP_AA1G063000, AALP_AA3G274000, AALP_AA7G123000, AALP_AA3G032000, AALP_AA6G098700, AALP_AA7G200100, AALP_AA3G089000, AALP_AA7G058200, AALP_AA8G181200, AALP_AA5G024800, AALP_AA8G076600, AALP_AA8G495100, AALP_AA7G263000, AALP_AA3G347300, AALP_AA8G045500, AALP_AA7G084100, AALP_AA5G274600, AALP_AA4G048100,
AALP_AA1G056100, AALP_AA4G217000, AALP_AA5G136900, AALP_AA8G327300, AALP_AA1G286900, AALP_AA2G178500, AALP_AA1G245000, AALP_AA3G022400, AALP_AA4G042700, AALP_AA2G133300, AALP_AA8G240100, AALP_AA8G202600, AALP_AA1G199300, AALP_AA7G212400, AALP_AA6G092600, AALP_AA8G516400, AALP_AA6G042900, AALP_AAs68934U000300, AALP_AA8G238700, AALP_AA7G208900, AALP_AA1G247800, AALP_AA3G125100, AALP_AAs57907U000100, AALP_AA6G321200, AALP_AA3G105800,
AALP_AA1G173100, AALP_AAs50029U000100, AALP_AA6G075000, AALP_AA1G208200
